Organism: Saccharomyces cerevisiae S288C

Components:
- SIP5 (Protein SIP5, UniProt P40210)
- ALA1 (Alanine--tRNA ligase, mitochondrial, UniProt P40825)
- UBC13 (Ubiquitin-conjugating enzyme E2 13, UniProt P52490)
- MMS2 (Ubiquitin-conjugating enzyme variant MMS2, UniProt P53152)

Evidence: machine learning method evidence used in automatic assertion (ECO:0008004)

Complex: Predicted complex ALA1-MMS2-SIP5-UBC13
Complex Portal accession: CPX-27875